Starch and sucrose metabolism in Lactobacillus gastricus PS3
Subsystem of AGORA2 Lactobacillus gastricus PS3, a genome-scale metabolic model of Lactobacillus gastricus PS3, version 2.01. It holds 17 reactions and 9 genes.
Reactions are grouped by the subsystem they have in other AGORA2 strains.

- cellobiose + H2O → 2 D-glucose in the cytoplasm. 1,4-beta-D-Glucan glucohydrolase (EC 3.2.1.21), no gene assigned. MetaNetX MNXR6106.
- Maltose + phosphate ⇌ beta D-Glucose 1-phosphate + D-glucose in the cytoplasm. Maltose phosphorylase (EC 2.4.1.8), encoded by g.24613.CDS.875 and g.24613.CDS.875. MetaNetX MNXR93724.
- phosphate + Trehalose ⇌ beta D-Glucose 1-phosphate + D-glucose in the cytoplasm. alpha,alpha-Trehalose:orthophosphate beta-D-glucosyltransferase (EC 2.4.1.64), encoded by g.24613.CDS.875 and g.24613.CDS.875. MetaNetX MNXR93767.
- Dextrin + 5 H2O → 6 D-glucose in the cytoplasm. Maltodextrin glucosidase (dextrin) (EC 3.2.1.20), encoded by g.24613.CDS.706. MetaNetX MNXR94314.
- H2O + Sucrose 6-phosphate → D-Fructose + D-Glucose 6-phosphate in the cytoplasm. beta-fructofuranosidase (EC 3.2.1.26), encoded by g.24613.CDS.1484 or g.24613.CDS.1648. MetaNetX MNXR82862.
- ADP alpha-D-glucoside(2-) → ADP + Glycogen + H+ in the cytoplasm. glycogen synthase (ADPGlc) (EC 2.4.1.21), encoded by g.24613.CDS.735. MetaNetX MNXR80378.
- Glycogen + phosphate → D-Glucose 1-phosphate in the cytoplasm. glycogen phosphorylase, encoded by g.24613.CDS.598. MetaNetX MNXR93939.
- H2O + Isomaltose, Brachiose → 2 D-glucose in the cytoplasm. Isomaltose 6-alpha-D-glucanohydrolase (EC 3.2.1.10), encoded by g.24613.CDS.706. MetaNetX MNXR93734.
- H2O + Maltose 6-phosphate → D-Glucose 6-phosphate + D-glucose in the cytoplasm. maltose-6-phosphate hydrolase (EC 3.2.1.122), no gene assigned. MetaNetX MNXR93691.
- H2O + maltoheptaose → D-glucose + Maltohexaose in the cytoplasm. Maltodextrin glucosidase (maltoheptaose) (EC 3.2.1.1), encoded by g.24613.CDS.706. MetaNetX MNXR94230.
- H2O + Maltohexaose → D-glucose + maltopentaose in the cytoplasm. Maltodextrin glucosidase (maltohexaose) (EC 3.2.1.1), encoded by g.24613.CDS.706. MetaNetX MNXR94229.
- H2O + maltopentaose → D-glucose + Maltotetraose in the cytoplasm. Maltodextrin glucosidase (maltopentaose) (EC 3.2.1.1), encoded by g.24613.CDS.706. MetaNetX MNXR93798.
- H2O + Maltotetraose → D-glucose + maltotriose in the cytoplasm. Maltodextrin glucosidase (maltotetraose) (EC 3.2.1.1), encoded by g.24613.CDS.706. MetaNetX MNXR94228.
- H2O + maltotriose → D-glucose + Maltose in the cytoplasm. Maltodextrin Glucosidase (Maltotriose) (EC 3.2.1.20), encoded by g.24613.CDS.706. MetaNetX MNXR101619.
- H2O + Maltose → 2 D-glucose in the cytoplasm. Alpha-Glucosidase (EC 3.2.1.20), encoded by g.24613.CDS.706 or g.24613.CDS.955. KEGG R00028; MetaNetX MNXR101350.
- Acetyl-CoA + Maltose ⇌ Acetyl-maltose + CoA in the cytoplasm. maltose O-acetyltransferase (EC 2.3.1.79), encoded by g.24613.CDS.57. MetaNetX MNXR3392.
- H2O + alpha,alpha-Trehalose 6-phosphate → D-Glucose 6-phosphate + D-glucose in the cytoplasm. trehalose-6-phosphate hydrolase (EC 3.2.1.93), encoded by g.24613.CDS.832. MetaNetX MNXR93690.